Organism: Allium sativum
Source: MapMan bin assignment (PLAZA 5.0)

Genes assigned to this bin (14):
Asa0G04777, Asa0G04778, Asa2G01825, Asa2G01828, Asa2G01862, Asa2G01863, Asa2G01866, Asa3G01957, Asa3G01958, Asa6G01633, Asa7G01292, Asa7G01294, Asa7G01311, Asa8G00547

MapMan bin: Solute transport > carrier-mediated transport > MFS superfamily > nitrate transporter (NRT2)
Identifier: 24.2.2.10
Parent bin: Solute transport > carrier-mediated transport > MFS superfamily
